Organism: Helicobacter felis ATCC 49179. Proteins placed by automatic annotation (unreviewed entries).

Sub-pathway: L-serine from 3-phospho-D-glycerate
Step 1 of 3: phosphoglycerate dehydrogenase (EC 1.1.1.95); 2-oxoglutarate reductase (EC 1.1.1.399). Genes: Hfelis_14530 (E7AAL7)
  (2R)-3-phosphoglycerate + NAD(+) = 3-phosphooxypyruvate + NADH + H(+) [RHEA:12641]
  (R)-2-hydroxyglutarate + NAD(+) = 2-oxoglutarate + NADH + H(+) [RHEA:49612]
Step 3 of 3: phosphoserine phosphatase (EC 3.1.3.3). Genes: serB (Hfelis_07660, E7ABH1)
  O-phospho-D-serine + H2O = D-serine + phosphate [RHEA:24873]
  O-phospho-L-serine + H2O = L-serine + phosphate [RHEA:21208]

Pathway: L-serine biosynthesis (amino-acid biosynthesis) in Helicobacter felis ATCC 49179.
